Organism: Sulfurisoma sediminicola. Proteins placed by automatic annotation (unreviewed entries).

Sub-pathway: 7,8-dihydroneopterin triphosphate from GTP
Step 1 of 1: GTP cyclohydrolase I (EC 3.5.4.16). Genes: folE2 (DFR35_2232, A0A497XB51), folE (DFR35_1274, A0A497XCI7)
  GTP + H2O = 7,8-dihydroneopterin 3'-triphosphate + formate + H(+) [RHEA:17473]

Pathway: 7,8-dihydroneopterin triphosphate biosynthesis (cofactor biosynthesis) in Sulfurisoma sediminicola.
